Nitrogen metabolism in Woeseia oceani XK5
Subsystem of EMBL GEMs Woeseia oceani XK5, a genome-scale metabolic model of Woeseia oceani XK5. It holds 8 reactions and 11 genes.
The model file names no subsystems; reactions are grouped by the subsystem or pathway that their identifiers have in BiGG, VMH, KEGG or MetaCyc, so a group may be only a fragment of its pathway.

reaction | equation | compartment | EC | gene rule | PMID
AGMDA: Agmatine deaminase | Agmatine + H2O → H+ + Ammonium + N-Carbamoylputrescine | cytosol | 3.5.3.12 | WP_082990339.1 | -
CBPAH: N-carbamoylputrescine amidohydrolase | 2 H+ + 2 H2O + N-Carbamoylputrescine → Bicarbonate + Ammonium + Putrescine | cytosol | - | WP_068618130.1 | -
ALLTN: Allantoinase | Allantoin + H2O → Allantoate + H+ | cytosol | 3.5.2.5 | WP_068613417.1 or WP_068615407.1 or WP_068617641.1 or WP_082989790.1 or WP_082990104.1 | -
GLYCL_2: GLYCL 2 | CO2 + 5,10-Methylenetetrahydrofolate + NADH + Ammonium → Glycine + NAD+ + 5,6,7,8-Tetrahydrofolate | cytosol | 2.1.2.10 | WP_068612299.1 or WP_068619327.1 | -
NO3R2bpp: Nitrate reductase (Menaquinol-8) (periplasm) | Menaquinol 8 [cytosol] + Nitrate [periplasm] → Menaquinone 8 [cytosol] + H2O [periplasm] + Nitrite [periplasm] | several | 1.7.99.4 | - | -
NTRIR4pp: Nitrite Reductase (Menaquinole-8, periplasm) | 3 Menaquinol 8 [cytosol] + 2 H+ [periplasm] + Nitrite [periplasm] → 3 Menaquinone 8 [cytosol] + 2 H2O [periplasm] + Ammonium [periplasm] | several | - | - | -
NORZpp: Nitric Oxide reductase (cytochrome b) periplasmic | Menaquinol 8 [cytosol] + 2 Nitric oxide [periplasm] → Menaquinone 8 [cytosol] + H2O [periplasm] + Nitrous oxide [periplasm] | several | - | WP_068617988.1 | -
UGLYCH: Ureidoglycolate hydrolase | 2 H+ + H2O + (-)-Ureidoglycolate → CO2 + Glyoxylate + 2 Ammonium | cytosol | 3.5.3.19 | WP_068617635.1 | -

Genes: WP_082990339.1, WP_068613417.1, WP_068615407.1, WP_068617641.1, WP_082989790.1, WP_082990104.1, WP_068618130.1, WP_068612299.1, WP_068619327.1, WP_068617988.1, WP_068617635.1